Organism: Cryobacterium gelidum. Proteins placed by automatic annotation (unreviewed entries).

Sub-pathway: L-leucine from 3-methyl-2-oxobutanoate
Step 1 of 4: 2-isopropylmalate synthase (EC 2.3.3.13). Genes: leuA (E3T50_13855, A0A4R9ARL6)
  3-methyl-2-oxobutanoate + acetyl-CoA + H2O = (2S)-2-isopropylmalate + CoA + H(+) [RHEA:21524]
Step 2 of 4: 3-isopropylmalate dehydratase (EC 4.2.1.33). Genes: leuD (E3T50_01240, A0A4R9B0E6), leuC (E3T50_01245, A0A4R9B0S6)
  (2R,3S)-3-isopropylmalate = (2S)-2-isopropylmalate [RHEA:32287]
Step 3 of 4: 3-isopropylmalate dehydrogenase (EC 1.1.1.85). Genes: leuB (E3T50_01525, A0A4V3IUR0)
  (2R,3S)-3-isopropylmalate + NAD(+) = 4-methyl-2-oxopentanoate + CO2 + NADH [RHEA:32271]
Step 4 of 4: branched-chain-amino-acid transaminase (EC 2.6.1.42). Genes: E3T50_01520 (A0A4R9B034)
  L-isoleucine + 2-oxoglutarate = (S)-3-methyl-2-oxopentanoate + L-glutamate [RHEA:24801]
  L-valine + 2-oxoglutarate = 3-methyl-2-oxobutanoate + L-glutamate [RHEA:24813]
  L-leucine + 2-oxoglutarate = 4-methyl-2-oxopentanoate + L-glutamate [RHEA:18321]

Pathway: L-leucine biosynthesis (amino-acid biosynthesis) in Cryobacterium gelidum.
